# Cytoskeleton in muscle cells - Anthonomus grandis grandis (boll weevil)
KEGG pathway agrg04820
Organism: Anthonomus grandis grandis (boll weevil) (Eukaryotes > Animals > Insects > Coleoptera)
Derived from the reference map by orthology, which does not show that the pathway is active here.
Only part of this genome's gene assignments is listed here.
Class: Cellular Processes > Cell motility

## Genes
126743365: AMP deaminase 2 isoform X1 [K01490; EC 3.5.4.6]
Atpalpha (126735606): sodium/potassium-transporting ATPase subunit alpha isoform X1 [K01539; EC 7.2.2.13]
126742804: sodium/potassium-transporting ATPase subunit alpha-like [K01539; EC 7.2.2.13]
126745575: sodium/potassium-transporting ATPase subunit beta-1 [K01540]
126733710: enolase-like [K01689; EC 4.2.1.11]
126741150: enolase-like [K01689; EC 4.2.1.11]
DAAM (126737467): dishevelled associated activator of morphogenesis [K04512]
126735952: thrombospondin 2/3/4/5 [K04659]
126743741: laminin, alpha 1/2 [K05637]
126734776: actin, cytoplasmic 2-like [K05692]
126734801: actin-5C-like [K05692]
126734809: actin-5C [K05692]
126736252: actin, muscle [K05692]
126738000: actin, muscle [K05692]
126740784: actin, acrosomal process isoform-like [K05692]
126747716: actin, muscle-like [K05692]
126749280: vinculin [K05700]
dia (126738220): diaphanous 3 [K05745]
126733792: spectrin alpha, non-erythrocytic (fodrin) [K06114]
126737814: collagen type I alpha [K06236]
Col4a1 (126744250): collagen alpha-1(IV) chain isoform X1 [K06237]
rhea (126735790): talin [K06271]
126735380: integrin alpha 4 [K06483]
126738541: nidogen (entactin) [K06826]
126750112: lamin B [K07611]
126735378: collagen type IX alpha [K08131]
126740900: cysteine and glycine-rich protein [K09377]
zip (126740819): myosin heavy chain 9/10/11/14 [K10352]
cpa (126735447): F-actin-capping protein subunit alpha [K10364]
cpb (126737457): F-actin-capping protein subunit beta [K10365]
126746905: tropomodulin [K10370]
126734401: troponin T, skeletal muscle-like isoform X1 [K12046]
126738141: delta-sarcoglycan [K12563]
126743027: beta-sarcoglycan [K12566]
126740640: titin-like isoform X1 [K12567; EC 2.7.11.1]
126740641: titin-like isoform X1 [K12567; EC 2.7.11.1]
Mhc (126737572): myosin heavy chain 6/7 [K17751]
LBR (126747623): delta(14)-sterol reductase TM7SF2 [K19532; EC 1.3.1.70]
126743093: collagen type V/XI/XXIV/XXVII, alpha [K19721]
126748375: fibrillin 2/3 [K23342]
126742014: formic-like protein [K23957]
126747538: beta-syntrophin [K24064]
126733895: epsilon-sarcoglycan [K27061]
Tmem43 (126740114): transmembrane protein 43 [K27488]
